# Phytohormone action > jasmonic acid > perception and signal transduction > receptor complex > component COI

Organism: Petunia axillaris
Source: MapMan bin assignment (PLAZA 5.0)

Genes assigned to this bin (3):
- Peaxi162Scf00141g01430
- Peaxi162Scf00401g00117
- Peaxi162Scf00957g00321

Identifier: 11.7.2.1.1
Parent bin: Phytohormone action > jasmonic acid > perception and signal transduction > receptor complex
